Phosphatidylglycerol biosynthesis in Liparis tanakae

Class: Phospholipid metabolism. Proteins placed by automatic annotation (unreviewed entries).

Sub-pathway: phosphatidylglycerol from CDP-diacylglycerol
Step 1 of 2: CDP-diacylglycerol--glycerol-3-phosphate 1-phosphatidyltransferase (EC 2.7.8.5). Genes: PGS1 (EYF80_021374, A0A4Z2HU28)
  a CDP-1,2-diacyl-sn-glycerol + sn-glycerol 3-phosphate = a 1,2-diacyl-sn-glycero-3-phospho-(1'-sn-glycero-3'-phosphate) + CMP + H(+) [RHEA:12593]
